A KEGG organism pathway
Organism: Mycolicibacillus parakoreensis (Prokaryotes > Bacteria > Actinomycetota > Mycolicibacillus)
Derived from the reference map by orthology, which does not show that the pathway is active here.
Only part of this genome's gene assignments is listed here.

Reaction sequence 1
1. D-Glucose 1-phosphate => dTDP-glucose. dTTP + D-Glucose 1-phosphate <=> Diphosphate + dTDP-glucose (R02328, EC 2.7.7.24). Catalysed by glucose-1-phosphate thymidylyltransferase: rfbA (MIU77_17215).
2. dTDP-glucose => dTDP-4-oxo-6-deoxy-D-glucose. dTDP-glucose <=> dTDP-4-oxo-6-deoxy-D-glucose + H2O (R06513, EC 4.2.1.46). Catalysed by dTDP-glucose 4,6-dehydratase: rfbB (MIU77_14815).
3. dTDP-4-oxo-6-deoxy-D-glucose <=> dTDP-4-dehydro-beta-L-rhamnose (R06514, EC 5.1.3.13). Catalysed by dTDP-4-dehydrorhamnose 3,5-epimerase: rfbC (MIU77_14820).
4. dTDP-4-dehydro-beta-L-rhamnose => dTDP-L-rhamnose. dTDP-L-rhamnose + NADP+ <=> dTDP-4-dehydro-beta-L-rhamnose + NADPH + H+ (R02777, EC 1.1.1.133). Catalysed by dTDP-4-dehydrorhamnose reductase: rfbD (MIU77_14000).

Further reactions
* D-Glucose 1-phosphate <=> D-Glucose 6-phosphate (R08639, EC 5.4.2.2). Catalysed by phosphoglucomutase: pgm (MIU77_13150).
* D-Glucose => D-Glucose 6-phosphate. ATP + D-Glucose <=> ADP + D-Glucose 6-phosphate (R00299, EC 2.7.1.2). Catalysed by glucokinase: MIU77_15225.

This pathway is Streptomycin biosynthesis - Mycolicibacillus parakoreensis.
KEGG pathway mpak00521
Class: Metabolism > Biosynthesis of other secondary metabolites

Streptomycin is an aminocyclitol-aminoglycoside antibiotic produced by Streptomyces griseus. Streptomycin consists of aminocyclitol (streptidine), 6-deoxyhexose (streptose), and N-methyl-L-glucosamine moieties, which are formed by independent biosynthetic pathways. All of the moieties are derived from D-glucose. The streptidine moiety is synthesized via myo-inositol, which is then oxidized at C-1 and transaminated to give scyllo-inosamine. After phosphorylation, the compound is transamidinated by arginine. The same procedure is repeated at the C-3 position. The streptose moiety is made from D-glucose via a dTDP-glucose pathway. The exact biosynthetic route for the N-methyl-L-glucosamine moiety is unknown, though the biosynthetic gene cluster have been proposed.

Modules complete in this genome
* dTDP-L-Rha biosynthesis, Glc-1P => dTDP-L-Rha (M00793)
